Phytohormone action > abscisic acid > perception and signalling > receptor activities > cytoplasm-localized receptor complex > receptor component PYL/RCAR
Marchantia polymorpha, MapMan bin assignment (MapMan store resource 538)

Identifier: 11.1.2.1.1.1
Parent bin: Phytohormone action > abscisic acid > perception and signalling > receptor activities > cytoplasm-localized receptor complex

Genes assigned to this bin (5):
- mapoly0030s0080
- mapoly0030s0140
- mapoly0145s0004
- mapoly0313s0001
- mapoly0508s0001
